N(7)-methylguanine-tRNA biosynthesis in Suricata suricatta

Class: tRNA modification. Proteins placed by automatic annotation (unreviewed entries).

Member: tRNA (guanine(46)-N(7))-methyltransferase (EC 2.1.1.33). Genes: METTL1 (A0A673TG55)
  guanosine(46) in tRNA + S-adenosyl-L-methionine = N(7)-methylguanosine(46) in tRNA + S-adenosyl-L-homocysteine [RHEA:42708]
